Ribosome biogenesis in eukaryotes - Haliaeetus leucocephalus (bald eagle)
KEGG pathway hle03008
Organism: Haliaeetus leucocephalus (bald eagle) (Eukaryotes > Animals > Birds > Accipitriformes)
Projected from a reference pathway through KEGG orthologs, so not all of it need apply to this organism.
Only part of this genome's gene assignments is listed here.
Class: Genetic Information Processing > Translation

Ribosomes are the cellular factories responsible for making proteins. In eukaryotes, ribosome biogenesis involves the production and correct assembly of four rRNAs and about 80 ribosomal proteins. It requires hundreds of factors not present in the mature particle. In the absence of these proteins, ribosome biogenesis is stalled and cell growth is terminated even under optimal growth conditions. The primary pre-rRNA transcript is assembled into the 90S pre-ribosome, which contains both 40S and 60S assembly factors. Within this complex, the pre-rRNA is cleaved. pre-60S ribosomes are subjected to several sequential processing steps in the nucleoplasm involving numerous assembly intermediates before it is exported to the cytoplasm and matured into the 60S ribosomal subunit. The pre-40S ribosome is matured to the small ribosomal subunit in the cytoplasm by cleavage.

## Genes
  POP1 (104837734): ribonuclease P/MRP protein subunit POP1 [K01164; EC 3.1.26.5]
  104831313: casein kinase II subunit alpha-like isoform X1 [K03097; EC 2.7.11.1]
  CSNK2A1 (104832977): casein kinase II subunit alpha [K03097; EC 2.7.11.1]
  CSNK2A2 (104841333): casein kinase II subunit alpha' [K03097; EC 2.7.11.1]
  EIF6 (104841984): translation initiation factor 6 [K03264]
  POP5 (104836912): ribonuclease P/MRP protein subunit POP5 [K03537; EC 3.1.26.5]
  POP4 (104842604): ribonuclease P protein subunit POP4 [K03538; EC 3.1.26.5]
  RPP30 (104830251): ribonuclease P/MRP protein subunit RPP1 [K03539; EC 3.1.26.5]
  DROSHA (104843190): ribonuclease III [K03685; EC 3.1.26.3]
  GTPBP4 (104842904): nucleolar GTP-binding protein [K06943]
  RIOK1 (104835318): serine\/threonine-protein kinase RIO1 isoform X1 [K07178; EC 2.7.11.1]
  RIOK2 (104842758): serine\/threonine-protein kinase RIO2 isoform X1 [K07179; EC 2.7.11.1]
  NMD3 (104842554): 60S ribosomal export protein NMD3 [K07562]
  RAN (104840640): GTP-binding nuclear protein Ran [K07936]
  RCL1 (104843239): RNA 3'-terminal phosphate cyclase-like protein [K11108]
  GAR1 (104843351): H/ACA ribonucleoprotein complex subunit 1 [K11128]
  NHP2 (104838978): H/ACA ribonucleoprotein complex subunit 2 [K11129]
  DKC1 (104833762): H/ACA ribonucleoprotein complex subunit 4 [K11131; EC 5.4.99.-]
  NOB1 (104839314): RNA-binding protein NOB1 [K11883]
  XRN1 (104832251): 5'-3' exoribonuclease 1 [K12618; EC 3.1.13.-]
  XRN2 (104836355): 5'-3' exoribonuclease 2 [K12619; EC 3.1.13.-]
  REXO2 (104836381): oligoribonuclease [K13288; EC 3.1.-.-]
  NXF1 (104834088): nuclear RNA export factor [K14284]
  NXT2 (104832694): NTF2-related export protein 1/2 [K14285]
  XPO1 (104836315): exportin-1 [K14290]
  NAT10 (104829430): N-acetyltransferase 10 [K14521; EC 2.3.1.-]
  RPP38 (104836875): ribonucleases P/MRP protein subunit RPP38 [K14523; EC 3.1.26.5]
  RPP25L (104829774): ribonucleases P/MRP protein subunit RPP25 [K14525; EC 3.1.26.5]
  RPP25 (104834687): ribonucleases P/MRP protein subunit RPP25 [K14525; EC 3.1.26.5]
  RPP40 (104835329): ribonucleases P/MRP protein subunit RPP40 [K14530; EC 3.1.26.5]
  EFL1 (104834531): ribosome assembly protein 1 [K14536; EC 3.6.5.-]
  GNL2 (104837083): nuclear GTP-binding protein [K14537]
  GNL3 (104828152): nuclear GTP-binding protein [K14538]
  LSG1 (104832313): large subunit GTPase 1 [K14539; EC 3.6.1.-]
  NOL6 (104827848): U3 small nucleolar RNA-associated protein 22 [K14544]
  RRP7A (104828003): ribosomal RNA-processing protein 7 [K14545]
  WDR43 (104838165): U3 small nucleolar RNA-associated protein 5 [K14546]
  UTP4 (104839323): U3 small nucleolar RNA-associated protein 4 [K14548]
  UTP15 (104841267): U3 small nucleolar RNA-associated protein 15 [K14549]
  HEATR1 (104828729): U3 small nucleolar RNA-associated protein 10 [K14550]
  WDR75 (104829456): NET1-associated nuclear protein 1 (U3 small nucleolar RNA-associated protein 17) [K14552]
  UTP18 (104838754): U3 small nucleolar RNA-associated protein 18 [K14553]
  WDR36 (104829297): U3 small nucleolar RNA-associated protein 21 [K14554]
  TBL3 (104833645): U3 small nucleolar RNA-associated protein 13 [K14555]
  WDR3 (104831731): U3 small nucleolar RNA-associated protein 12 [K14556]
  UTP6 (104838798): U3 small nucleolar RNA-associated protein 6 [K14557]
  PWP2 (104839768): periodic tryptophan protein 2 [K14558]
  MPHOSPH10 (104834444): U3 small nucleolar RNA-associated protein MPP10 [K14559]
  IMP3 (104842155): U3 small nucleolar ribonucleoprotein protein IMP3 [K14560]
  TCOF1 (104838903): Treacher Collins syndrome protein [K14562]
  NOP56 (104832354): nucleolar protein 56 [K14564]
  NOP58 (104830167): nucleolar protein 58 [K14565]
  FCF1 (104841806): U3 small nucleolar RNA-associated protein 24 [K14566]
  UTP14A (104831489): U3 small nucleolar RNA-associated protein 14 [K14567]
  EMG1 (104831781): rRNA small subunit pseudouridine methyltransferase Nep1 [K14568; EC 2.1.1.260]
  BMS1 (104831927): ribosome biogenesis protein BMS1 [K14569]
  REXO1 (104831208): RNA exonuclease 1 homolog [K14570; EC 3.1.-.-]
  NVL (104838134): ribosome biogenesis ATPase [K14571]
  MDN1 (104830625): midasin [K14572]
  RBM28 (104830863): nucleolar protein 4 [K14573]
  SBDS (104843147): ribosome maturation protein SDO1 [K14574]
  AFG2A (104836862): ATPase family gene 2 protein homolog A [K14575]
  AK6 (104838368): adenylate kinase [K18532; EC 2.7.4.3]
